Fatty acid degradation - Pseudolabrys taiwanensis
KEGG pathway ptaw00071
Organism: Pseudolabrys taiwanensis (Prokaryotes > Bacteria > Alphaproteobacteria > Pseudolabrys)
Projected from a reference pathway through KEGG orthologs, so not all of it need apply to this organism.
Class: Metabolism > Lipid metabolism

beta-Oxidation (module M00087, partly present)
1) Palmitoyl-CoA => trans-Hexadec-2-enoyl-CoA. Palmitoyl-CoA + FAD <=> trans-Hexadec-2-enoyl-CoA + FADH2 (R01279, EC 1.3.8.7, 1.3.8.8). Catalysed by acyl-CoA dehydrogenase: DW352_09495, DW352_15375, DW352_17070, DW352_22830; long-chain-acyl-CoA dehydrogenase: DW352_14745.
2) trans-Hexadec-2-enoyl-CoA <=> (S)-3-Hydroxyhexadecanoyl-CoA. (S)-3-Hydroxyhexadecanoyl-CoA <=> trans-Hexadec-2-enoyl-CoA + H2O (R04738, EC 4.2.1.17). Catalysed by enoyl-CoA hydratase: DW352_18775; 3-hydroxyacyl-CoA dehydrogenase / enoyl-CoA hydratase / 3-hydroxybutyryl-CoA epimerase: DW352_14730.
3) (S)-3-Hydroxyhexadecanoyl-CoA <=> 3-Oxopalmitoyl-CoA. (S)-3-Hydroxyhexadecanoyl-CoA + NAD+ <=> 3-Oxopalmitoyl-CoA + NADH + H+ (R04737, EC 1.1.1.35). Catalysed by 3-hydroxyacyl-CoA dehydrogenase / enoyl-CoA hydratase / 3-hydroxybutyryl-CoA epimerase: DW352_14730; 3-hydroxyacyl-CoA dehydrogenase: DW352_13225.
4) 3-Oxopalmitoyl-CoA <=> Tetradecanoyl-CoA + Acetyl-CoA. Reaction R03991. No gene is listed for this step.
5) Tetradecanoyl-CoA => trans-Tetradec-2-enoyl-CoA. Tetradecanoyl-CoA + FAD <=> trans-Tetradec-2-enoyl-CoA + FADH2 (R03990, EC 1.3.8.7, 1.3.8.8). Catalysed by acyl-CoA dehydrogenase: DW352_09495, DW352_15375, DW352_17070, DW352_22830; long-chain-acyl-CoA dehydrogenase: DW352_14745.
6) trans-Tetradec-2-enoyl-CoA <=> (S)-3-Hydroxytetradecanoyl-CoA. (S)-3-Hydroxytetradecanoyl-CoA <=> trans-Tetradec-2-enoyl-CoA + H2O (R04740, EC 4.2.1.17). Catalysed by enoyl-CoA hydratase: DW352_18775; 3-hydroxyacyl-CoA dehydrogenase / enoyl-CoA hydratase / 3-hydroxybutyryl-CoA epimerase: DW352_14730.
7) (S)-3-Hydroxytetradecanoyl-CoA <=> 3-Oxotetradecanoyl-CoA. (S)-3-Hydroxytetradecanoyl-CoA + NAD+ <=> 3-Oxotetradecanoyl-CoA + NADH (R04739, EC 1.1.1.35). Catalysed by 3-hydroxyacyl-CoA dehydrogenase / enoyl-CoA hydratase / 3-hydroxybutyryl-CoA epimerase: DW352_14730; 3-hydroxyacyl-CoA dehydrogenase: DW352_13225.
8) 3-Oxotetradecanoyl-CoA <=> Lauroyl-CoA + Acetyl-CoA. Reaction R03858. No gene is listed for this step.
9) Lauroyl-CoA => 2-trans-Dodecenoyl-CoA. Lauroyl-CoA + FAD <=> 2-trans-Dodecenoyl-CoA + FADH2 (R03857, EC 1.3.8.7, 1.3.8.8). Catalysed by acyl-CoA dehydrogenase: DW352_09495, DW352_15375, DW352_17070, DW352_22830; long-chain-acyl-CoA dehydrogenase: DW352_14745.
10) 2-trans-Dodecenoyl-CoA <=> (S)-3-Hydroxydodecanoyl-CoA. (S)-3-Hydroxydodecanoyl-CoA <=> 2-trans-Dodecenoyl-CoA + H2O (R04170, EC 4.2.1.17). Catalysed by enoyl-CoA hydratase: DW352_18775; 3-hydroxyacyl-CoA dehydrogenase / enoyl-CoA hydratase / 3-hydroxybutyryl-CoA epimerase: DW352_14730.
11) (S)-3-Hydroxydodecanoyl-CoA <=> 3-Oxododecanoyl-CoA. (S)-3-Hydroxydodecanoyl-CoA + NAD+ <=> 3-Oxododecanoyl-CoA + NADH + H+ (R04741, EC 1.1.1.35). Catalysed by 3-hydroxyacyl-CoA dehydrogenase / enoyl-CoA hydratase / 3-hydroxybutyryl-CoA epimerase: DW352_14730; 3-hydroxyacyl-CoA dehydrogenase: DW352_13225.
12) 3-Oxododecanoyl-CoA <=> Decanoyl-CoA + Acetyl-CoA. Reaction R04742. No gene is listed for this step.
13) Decanoyl-CoA => trans-Dec-2-enoyl-CoA. Decanoyl-CoA + FAD <=> trans-Dec-2-enoyl-CoA + FADH2 (R04754, EC 1.3.8.7, 1.3.8.8). Catalysed by acyl-CoA dehydrogenase: DW352_09495, DW352_15375, DW352_17070, DW352_22830; long-chain-acyl-CoA dehydrogenase: DW352_14745.
14) trans-Dec-2-enoyl-CoA <=> (S)-Hydroxydecanoyl-CoA. (S)-Hydroxydecanoyl-CoA <=> trans-Dec-2-enoyl-CoA + H2O (R04744, EC 4.2.1.17). Catalysed by enoyl-CoA hydratase: DW352_18775; 3-hydroxyacyl-CoA dehydrogenase / enoyl-CoA hydratase / 3-hydroxybutyryl-CoA epimerase: DW352_14730.
15) (S)-Hydroxydecanoyl-CoA <=> 3-Oxodecanoyl-CoA. (S)-Hydroxydecanoyl-CoA + NAD+ <=> 3-Oxodecanoyl-CoA + NADH + H+ (R04743, EC 1.1.1.35). Catalysed by 3-hydroxyacyl-CoA dehydrogenase: DW352_13225.
16) 3-Oxodecanoyl-CoA <=> Octanoyl-CoA + Acetyl-CoA. Reaction R03778. No gene is listed for this step.
17) Octanoyl-CoA => trans-Oct-2-enoyl-CoA. Octanoyl-CoA + FAD <=> trans-Oct-2-enoyl-CoA + FADH2 (R03777, EC 1.3.8.7, 1.3.8.8). Catalysed by acyl-CoA dehydrogenase: DW352_09495, DW352_15375, DW352_17070, DW352_22830; long-chain-acyl-CoA dehydrogenase: DW352_14745.
18) trans-Oct-2-enoyl-CoA <=> (S)-3-Hydroxyoctanoyl-CoA. (S)-3-Hydroxyoctanoyl-CoA <=> trans-Oct-2-enoyl-CoA + H2O (R04746, EC 4.2.1.17). Catalysed by enoyl-CoA hydratase: DW352_18775; 3-hydroxyacyl-CoA dehydrogenase / enoyl-CoA hydratase / 3-hydroxybutyryl-CoA epimerase: DW352_14730.
19) (S)-3-Hydroxyoctanoyl-CoA <=> 3-Oxooctanoyl-CoA. (S)-3-Hydroxyoctanoyl-CoA + NAD+ <=> 3-Oxooctanoyl-CoA + NADH + H+ (R04745, EC 1.1.1.35). Catalysed by 3-hydroxyacyl-CoA dehydrogenase / enoyl-CoA hydratase / 3-hydroxybutyryl-CoA epimerase: DW352_14730; 3-hydroxyacyl-CoA dehydrogenase: DW352_13225.
20) 3-Oxooctanoyl-CoA <=> Hexanoyl-CoA + Acetyl-CoA. Reaction R04747. No gene is listed for this step.
21) Hexanoyl-CoA => trans-Hex-2-enoyl-CoA. Hexanoyl-CoA + FAD <=> trans-Hex-2-enoyl-CoA + FADH2 (R04751, EC 1.3.8.1, 1.3.8.7, 1.3.8.8). Catalysed by butyryl-CoA dehydrogenase: DW352_15880; acyl-CoA dehydrogenase: DW352_09495, DW352_15375, DW352_17070, DW352_22830; long-chain-acyl-CoA dehydrogenase: DW352_14745.
22) trans-Hex-2-enoyl-CoA <=> (S)-Hydroxyhexanoyl-CoA. (S)-Hydroxyhexanoyl-CoA <=> trans-Hex-2-enoyl-CoA + H2O (R04749, EC 4.2.1.17). Catalysed by enoyl-CoA hydratase: DW352_18775; 3-hydroxyacyl-CoA dehydrogenase / enoyl-CoA hydratase / 3-hydroxybutyryl-CoA epimerase: DW352_14730.
23) (S)-Hydroxyhexanoyl-CoA <=> 3-Oxohexanoyl-CoA. (S)-Hydroxyhexanoyl-CoA + NAD+ <=> 3-Oxohexanoyl-CoA + NADH + H+ (R04748, EC 1.1.1.35). Catalysed by 3-hydroxyacyl-CoA dehydrogenase / enoyl-CoA hydratase / 3-hydroxybutyryl-CoA epimerase: DW352_14730; 3-hydroxyacyl-CoA dehydrogenase: DW352_13225.
24) 3-Oxohexanoyl-CoA <=> Butanoyl-CoA + Acetyl-CoA. Acetyl-CoA + Butanoyl-CoA <=> CoA + 3-Oxohexanoyl-CoA (R01177, EC 2.3.1.9). Catalysed by acetyl-CoA C-acetyltransferase: DW352_12400, DW352_14740, DW352_15450, DW352_16955, DW352_17140.
25) Butanoyl-CoA => Crotonoyl-CoA. Butanoyl-CoA + FAD <=> FADH2 + Crotonoyl-CoA (R01175, EC 1.3.8.1, 1.3.8.7). Catalysed by butyryl-CoA dehydrogenase: DW352_15880; acyl-CoA dehydrogenase: DW352_09495, DW352_15375, DW352_17070, DW352_22830.
26) Crotonoyl-CoA <=> (S)-3-Hydroxybutanoyl-CoA. (S)-3-Hydroxybutanoyl-CoA <=> Crotonoyl-CoA + H2O (R03026, EC 4.2.1.17). Catalysed by enoyl-CoA hydratase: DW352_18775; 3-hydroxyacyl-CoA dehydrogenase / enoyl-CoA hydratase / 3-hydroxybutyryl-CoA epimerase: DW352_14730.
27) (S)-3-Hydroxybutanoyl-CoA <=> Acetoacetyl-CoA. (S)-3-Hydroxybutanoyl-CoA + NAD+ <=> Acetoacetyl-CoA + NADH + H+ (R01975, EC 1.1.1.35). Catalysed by 3-hydroxyacyl-CoA dehydrogenase / enoyl-CoA hydratase / 3-hydroxybutyryl-CoA epimerase: DW352_14730; 3-hydroxyacyl-CoA dehydrogenase: DW352_13225.
28) Acetoacetyl-CoA <=> Acetyl-CoA. 2 Acetyl-CoA <=> CoA + Acetoacetyl-CoA (R00238, EC 2.3.1.9). Catalysed by acetyl-CoA C-acetyltransferase: DW352_12400, DW352_14740, DW352_15450, DW352_16955, DW352_17140.

Further reactions
Hexadecanoic acid <=> Palmitoyl-CoA. ATP + Hexadecanoic acid + CoA <=> AMP + Palmitoyl-CoA + Diphosphate (R01280, EC 6.2.1.3). Catalysed by long-chain-fatty-acid---CoA ligase: DW352_09535, DW352_14300, DW352_15465, DW352_22860.
(S)-3-Hydroxybutanoyl-CoA <=> (R)-3-Hydroxybutanoyl-CoA (R03276, EC 5.1.2.3). Catalysed by 3-hydroxyacyl-CoA dehydrogenase / enoyl-CoA hydratase / 3-hydroxybutyryl-CoA epimerase: DW352_14730.
Glutaryl-CoA => Crotonoyl-CoA. Glutaryl-CoA + FAD <=> FADH2 + Crotonoyl-CoA + CO2 (R02487, EC 1.3.8.6). Catalysed by glutaryl-CoA dehydrogenase: DW352_17305.
Primary alcohol <=> Aldehyde. Primary alcohol + NAD+ <=> Aldehyde + NADH + H+ (R00623, EC 1.1.1.1). Catalysed by S-(hydroxymethyl)glutathione dehydrogenase / alcohol dehydrogenase: DW352_20235; alcohol dehydrogenase, propanol-preferring: DW352_05930, DW352_09855, DW352_17210.
Oxidized rubredoxin => Reduced rubredoxin. 2 Reduced rubredoxin + NAD+ + H+ <=> 2 Oxidized rubredoxin + NADH (R02000, EC 1.18.1.3). Catalysed by 3-phenylpropionate/trans-cinnamate dioxygenase ferredoxin reductase component: DW352_12075.

Modules complete in this genome
beta-Oxidation, acyl-CoA synthesis (M00086)
